A KEGG organism pathway
Organism: Pseudomonas tussilaginis (Prokaryotes > Bacteria > other Gammaproteobacteria > Pseudomonas)
Derived from the reference map by orthology, which does not show that the pathway is active here.
Only part of this genome's gene assignments is listed here.

[Reactions]
- L-Tyrosine => L-Tyrosyl-tRNA(Tyr). ATP + L-Tyrosine + tRNA(Tyr) <=> AMP + Diphosphate + L-Tyrosyl-tRNA(Tyr) (R02918, EC 6.1.1.1). Catalysed by tyrosyl-tRNA synthetase: tyrS (QC631_001760).
- L-Arginine => L-Arginyl-tRNA(Arg). ATP + L-Arginine + tRNA(Arg) <=> AMP + Diphosphate + L-Arginyl-tRNA(Arg) (R03646, EC 6.1.1.19). Catalysed by arginyl-tRNA synthetase: argS (QC631_024120).
- L-Asparaginyl-tRNA(Asn) => L-Aspartyl-tRNA(Asn). L-Asparaginyl-tRNA(Asn) + L-Glutamate + Orthophosphate + ADP <=> L-Aspartyl-tRNA(Asn) + L-Glutamine + ATP + H2O (R04212, EC 6.3.5.6). Catalysed by aspartyl-tRNA(Asn)/glutamyl-tRNA(Gln) amidotransferase subunit B: gatB (QC631_020495); aspartyl-tRNA(Asn)/glutamyl-tRNA(Gln) amidotransferase subunit C: gatC (QC631_020485).
- L-Cysteine => L-Cysteinyl-tRNA(Cys). ATP + L-Cysteine + tRNA(Cys) <=> AMP + Diphosphate + L-Cysteinyl-tRNA(Cys) (R03650, EC 6.1.1.16). Catalysed by cysteinyl-tRNA synthetase: cysS (QC631_008100).
- Glutaminyl-tRNA => L-Glutamyl-tRNA(Gln). Glutaminyl-tRNA + L-Glutamate + Orthophosphate + ADP <=> L-Glutamyl-tRNA(Gln) + L-Glutamine + ATP + H2O (R03905, EC 6.3.5.7). Catalysed by aspartyl-tRNA(Asn)/glutamyl-tRNA(Gln) amidotransferase subunit B: gatB; aspartyl-tRNA(Asn)/glutamyl-tRNA(Gln) amidotransferase subunit C: gatC.
- Glycine => Glycyl-tRNA(Gly). ATP + Glycine + tRNA(Gly) <=> AMP + Diphosphate + Glycyl-tRNA(Gly) (R03654, EC 6.1.1.14). Catalysed by glycyl-tRNA synthetase alpha chain: glyQ (QC631_025695); glycyl-tRNA synthetase beta chain: glyS (QC631_025690).
- L-Isoleucine => L-Isoleucyl-tRNA(Ile). ATP + L-Isoleucine + tRNA(Ile) <=> AMP + Diphosphate + L-Isoleucyl-tRNA(Ile) (R03656, EC 6.1.1.5). Catalysed by isoleucyl-tRNA synthetase: ileS (QC631_003150).
- L-Leucine => L-Leucyl-tRNA. ATP + L-Leucine + tRNA(Leu) <=> AMP + Diphosphate + L-Leucyl-tRNA (R03657, EC 6.1.1.4). Catalysed by leucyl-tRNA synthetase: leuS (QC631_002495).
- L-Lysine => L-Lysyl-tRNA. ATP + L-Lysine + tRNA(Lys) <=> AMP + Diphosphate + L-Lysyl-tRNA (R03658, EC 6.1.1.6). Catalysed by lysyl-tRNA synthetase, class II: lysS (QC631_019735).
- L-Methionyl-tRNA + 10-Formyltetrahydrofolate <=> Tetrahydrofolate + N-Formylmethionyl-tRNA (R03940, EC 2.1.2.9). Catalysed by methionyl-tRNA formyltransferase: fmt (QC631_025725).
- L-Phenylalanine => L-Phenylalanyl-tRNA(Phe). ATP + L-Phenylalanine + tRNA(Phe) <=> AMP + Diphosphate + L-Phenylalanyl-tRNA(Phe) (R03660, EC 6.1.1.20). Catalysed by phenylalanyl-tRNA synthetase alpha chain: pheS (QC631_008610); phenylalanyl-tRNA synthetase beta chain: pheT (QC631_008615).
- L-Serine => L-Seryl-tRNA(Ser). ATP + L-Serine + tRNA(Ser) <=> AMP + Diphosphate + L-Seryl-tRNA(Ser) (R03662, EC 6.1.1.11). Catalysed by seryl-tRNA synthetase: serS (QC631_015710).
- L-Threonine => L-Threonyl-tRNA(Thr). ATP + L-Threonine + tRNA(Thr) <=> AMP + Diphosphate + L-Threonyl-tRNA(Thr) (R03663, EC 6.1.1.3). Catalysed by threonyl-tRNA synthetase: thrS (QC631_008590).
- L-Aspartate => L-Aspartyl-tRNA(Asp). tRNA(Asp) + L-Aspartate + ATP <=> L-Aspartyl-tRNA(Asp) + Diphosphate + AMP (R05577, EC 6.1.1.12). Catalysed by aspartyl-tRNA synthetase: aspS (QC631_019105).
- L-Glutamate => L-Glutamyl-tRNA(Glu). tRNA(Glu) + L-Glutamate + ATP <=> L-Glutamyl-tRNA(Glu) + Diphosphate + AMP (R05578, EC 6.1.1.17). Catalysed by glutamyl-tRNA synthetase: gltX (QC631_006910).
- L-Serine => L-Seryl-tRNA(Sec). ATP + L-Serine + tRNA(Sec) <=> AMP + Diphosphate + L-Seryl-tRNA(Sec) (R08218, EC 6.1.1.11). Catalysed by seryl-tRNA synthetase: serS.

This pathway is Aminoacyl-tRNA biosynthesis - Pseudomonas tussilaginis.
KEGG pathway ptus00970
Class: Genetic Information Processing > Translation
